# Pantothenate and CoA biosynthesis - Bombus affinis (rusty patched bumble bee)
KEGG pathway baff00770
Organism: Bombus affinis (rusty patched bumble bee) (Eukaryotes > Animals > Insects > Hymenoptera)
The steps and any description are KEGG's general ones. This genome's genes are matched to them by orthology.
Class: Metabolism > Metabolism of cofactors and vitamins

[Coenzyme A biosynthesis, pantothenate => CoA (module M00120, complete in this genome)]
1. Pantothenate => D-4'-Phosphopantothenate. ATP + Pantothenate <=> ADP + D-4'-Phosphopantothenate (R03018, EC 2.7.1.33). Catalysed by type II pantothenate kinase: fbl (126924377).
2. D-4'-Phosphopantothenate => (R)-4'-Phosphopantothenoyl-L-cysteine. ATP + D-4'-Phosphopantothenate + L-Cysteine <=> AMP + Diphosphate + (R)-4'-Phosphopantothenoyl-L-cysteine (R04230, EC 6.3.2.51). Catalysed by phosphopantothenate---cysteine ligase (ATP): Ppcs (126914070).
3. (R)-4'-Phosphopantothenoyl-L-cysteine => Pantetheine 4'-phosphate. (R)-4'-Phosphopantothenoyl-L-cysteine <=> Pantetheine 4'-phosphate + CO2 (R03269, EC 4.1.1.36). Catalysed by phosphopantothenoylcysteine decarboxylase: Ppcdc (126920305).
4. Pantetheine 4'-phosphate <=> Dephospho-CoA. ATP + Pantetheine 4'-phosphate <=> Diphosphate + Dephospho-CoA (R03035, EC 2.7.7.3). Catalysed by phosphopantetheine adenylyltransferase / dephospho-CoA kinase: Ppat-Dpck (126915577).
5. Dephospho-CoA => CoA. ATP + Dephospho-CoA <=> ADP + CoA (R00130, EC 2.7.1.24). Catalysed by phosphopantetheine adenylyltransferase / dephospho-CoA kinase: Ppat-Dpck.

[Pyrimidine degradation, uracil => beta-alanine, thymine => 3-aminoisobutanoate (module M00046, complete in this genome)]
1. Uracil <=> 5,6-Dihydrouracil. 5,6-Dihydrouracil + NADP+ <=> Uracil + NADPH + H+ (R00978, EC 1.3.1.2). Catalysed by dihydropyrimidine dehydrogenase (NADP+): su(r) (126928671).
2. 5,6-Dihydrouracil => 3-Ureidopropionate. 5,6-Dihydrouracil + H2O <=> 3-Ureidopropionate (R02269, EC 3.5.2.2). Catalysed by dihydropyrimidinase: CRMP (126918198).
3. 3-Ureidopropionate => beta-Alanine. 3-Ureidopropionate + H2O <=> beta-Alanine + CO2 + Ammonia (R00905, EC 3.5.1.6). Catalysed by beta-ureidopropionase: pyd3 (126925318).
4. New starting compound: Thymine => (R)-5,6-Dihydrothymine. (R)-5,6-Dihydrothymine + NADP+ <=> Thymine + NADPH + H+ (R01415, EC 1.3.1.2). Catalysed by dihydropyrimidine dehydrogenase (NADP+): su(r).
5. (R)-5,6-Dihydrothymine => (R)-3-Ureidoisobutyrate. (R)-5,6-Dihydrothymine + H2O <=> (R)-3-Ureidoisobutyrate (R03055, EC 3.5.2.2). Catalysed by dihydropyrimidinase: CRMP.
6. (R)-3-Ureidoisobutyrate => (R)-3-Amino-2-methylpropanoate. (R)-3-Ureidoisobutyrate + H2O <=> (R)-3-Amino-2-methylpropanoate + CO2 + Ammonia (R04666, EC 3.5.1.6). Catalysed by beta-ureidopropionase: pyd3.

[Further reactions]
  L-Valine <=> 3-Methyl-2-oxobutanoic acid. L-Valine + 2-Oxoglutarate <=> 3-Methyl-2-oxobutanoic acid + L-Glutamate (R01214, EC 2.6.1.42). Catalysed by branched-chain amino acid aminotransferase: Bcat (126915117).
  L-Aspartate => beta-Alanine. L-Aspartate <=> beta-Alanine + CO2 (R00489, EC 4.1.1.11). Catalysed by sulfinoalanine decarboxylase / aspartate 1-decarboxylase: 126921668, 126924576, black (126925503).
  3-Aminopropanal => beta-Alanine. 3-Aminopropanal + NAD+ + H2O <=> beta-Alanine + NADH + H+ (R00904, EC 1.2.1.3). Catalysed by aldehyde dehydrogenase (NAD+): Aldh (126925020), 126926608.
  CoA + Apo-[acyl-carrier protein] => Acyl-carrier protein + Adenosine 3',5'-bisphosphate. CoA + Apo-[acyl-carrier protein] <=> Adenosine 3',5'-bisphosphate + Acyl-carrier protein (R01625, EC 2.7.8.-). Catalysed by 4'-phosphopantetheinyl transferase: 126925091.
  Pantetheine => Pantetheine 4'-phosphate. ATP + Pantetheine <=> ADP + Pantetheine 4'-phosphate (R02971, EC 2.7.1.33). Catalysed by type II pantothenate kinase: fbl.
  N-((R)-Pantothenoyl)-L-cysteine => (R)-4'-Phosphopantothenoyl-L-cysteine. ATP + N-((R)-Pantothenoyl)-L-cysteine <=> ADP + (R)-4'-Phosphopantothenoyl-L-cysteine (R04391, EC 2.7.1.33). Catalysed by type II pantothenate kinase: fbl.

[Modules complete in this genome]
  Pyrimidine degradation, uracil => beta-alanine, thymine => 3-aminoisobutanoate (M00046)
  Coenzyme A biosynthesis, pantothenate => CoA (M00120)
